AGORA2 Propionibacterium freudenreichii ERR2221306: Thiamine metabolism
Organism: Propionibacterium freudenreichii ERR2221306
11 reactions and 11 genes.
Reactions are grouped by the subsystem they have in other AGORA2 strains.

reaction | equation | compartment | EC | gene rule | PMID
4-amino-5-hydroxymethyl-2-methylpyrimidine synthetase | 5-amino-1-(5-phospho-D-ribosyl)imidazole + H2O -> 4-Amino-5-hydroxymethyl-2-methylpyrimidine + glycolaldehyde + 0.5 O2 + phosphate | cytoplasm | - | ERR2221306.contigs.RAST.CDS.1680 | -
hydroxymethylpyrimidine kinase (ATP) | 4-Amino-5-hydroxymethyl-2-methylpyrimidine + ATP -> 4-Amino-2-methyl-5-phosphomethylpyrimidine + ADP + H+ | cytoplasm | 2.7.1.49 | ERR2221306.contigs.RAST.CDS.841 | -
phosphomethylpyrimidine kinase | 4-Amino-2-methyl-5-phosphomethylpyrimidine + ATP -> 2-Methyl-4-amino-5-hydroxymethylpyrimidine diphosphate + ADP | cytoplasm | 2.7.4.7 | ERR2221306.contigs.RAST.CDS.841 | -
thiamine-phosphate diphosphorylase | 2-Methyl-4-amino-5-hydroxymethylpyrimidine diphosphate + 4-Methyl-5-(2-phosphoethyl)-thiazole + H+ -> Diphosphate + Thiamin monophosphate | cytoplasm | 2.5.1.3 | ERR2221306.contigs.RAST.CDS.372 or ERR2221306.contigs.RAST.CDS.840 | -
thiamine-phosphate kinase | ATP + Thiamin monophosphate -> ADP + Thiamine diphosphate | cytoplasm | 2.7.4.16 | ERR2221306.contigs.RAST.CDS.1299 | -
4-amino-2-methyl-5-phosphomethylpyrimidine synthetase | 5-amino-1-(5-phospho-D-ribosyl)imidazole + H2O + NAD+ -> 4-Amino-2-methyl-5-phosphomethylpyrimidine + 2 Formate + 3 H+ + NADH | cytoplasm | - | - | -
Glycine oxidase | Glycine + O2 -> Hydrogen peroxide + Iminoglycine | cytoplasm | 1.4.3.19 | ERR2221306.contigs.RAST.CDS.373 | -
Glycine oxidase | Glycine + H2O + O2 -> glyoxylate + Hydrogen peroxide + Ammonium | cytoplasm | 1.4.3.19, 1.4.3.3 | ERR2221306.contigs.RAST.CDS.373 | -
thiazole phosphate synthesis | ATP + L-cysteine + 1-deoxy-D-xylulose 5-phosphate + L-tyrosine -> 4-Hydroxy-benzyl alcohol + 4-Methyl-5-(2-phosphoethyl)-thiazole + L-alanine + AMP + CO2 + H2O + H+ + Diphosphate | cytoplasm | - | ERR2221306.contigs.RAST.CDS.375 and unknown genes and (ERR2221306.contigs.RAST.CDS.737 or ERR2221306.contigs.RAST.CDS.376) and unknown genes | -
thiaminase | H2O + Thiamin -> 4-Amino-5-hydroxymethyl-2-methylpyrimidine + 4-Methyl-5-(2-hydroxyethyl)-thiazole + H+ | cytoplasm | 3.5.99.2 | ERR2221306.contigs.RAST.CDS.2247 | -
hydroxyethylthiazole kinase | 4-Methyl-5-(2-hydroxyethyl)-thiazole + ATP -> 4-Methyl-5-(2-phosphoethyl)-thiazole + ADP + H+ | cytoplasm | 2.7.1.50 | ERR2221306.contigs.RAST.CDS.839 | -

Genes: ERR2221306.contigs.RAST.CDS.1680, ERR2221306.contigs.RAST.CDS.373, ERR2221306.contigs.RAST.CDS.839, ERR2221306.contigs.RAST.CDS.841, ERR2221306.contigs.RAST.CDS.375, ERR2221306.contigs.RAST.CDS.737, ERR2221306.contigs.RAST.CDS.376, ERR2221306.contigs.RAST.CDS.2247, ERR2221306.contigs.RAST.CDS.1299, ERR2221306.contigs.RAST.CDS.372, ERR2221306.contigs.RAST.CDS.840